Gut microbiome atlas model msp_1096: Citrate cycle (TCA cycle)
Organism: unclassified Oscillospiraceae (metagenomic species pangenome msp_1096)
8 reactions.
The model file names no subsystems; reactions are grouped by the subsystem or pathway that their identifiers have in BiGG, VMH, KEGG or MetaCyc, so a group may be only a fragment of its pathway.

- H+ + Oxalosuccinate => CO2 + 2-Oxoglutarate in the cytosol. Oxalosuccinate:NADP+ oxidoreductase (decarboxylating) (EC 1.1.1.42), no gene assigned.
- CoA + 2-Oxoglutarate + 2 Oxidizedferredoxin => CO2 + 2 H+ + Succinyl-CoA + 2 Reducedferredoxin in the cytosol. 2-oxoglutarate:ferredoxin oxidoreductase (decarboxylating) (EC 1.2.7.3), no gene assigned.
- ATP + Pyruvate + H2CO3 <=> ADP + Phosphate + Oxaloacetate + H+ in the cytosol. Pyruvate:carbon-dioxide ligase (ADP-forming) (EC 6.4.1.1), no gene assigned.
- H2O + Acetyl-CoA + Oxaloacetate => CoA + H+ + Citrate in the cytosol. Citrate oxaloacetate-lyase ((pro-3S)-CH2COO- -> acetyl-CoA) (EC 2.3.3.1, 2.3.3.3, 4.1.3.7), no gene assigned.
- Citrate <=> H2O + cis-Aconitate in the cytosol. citrate hydro-lyase (EC 4.2.1.3, 4.2.1.4), no gene assigned.
- Isocitrate <=> H2O + cis-Aconitate in the cytosol. isocitrate hydro-lyase (EC 4.2.1.3), no gene assigned.
- L-Malate <=> H2O + Fumarate in the cytosol. (S)-Malate hydro-lyase (EC 4.2.1.2), no gene assigned.
- NADPH + H+ + Oxalosuccinate => NADP + Isocitrate in the cytosol. Isocitrate:NADP+ oxidoreductase (decarboxylating) (EC 1.1.1.42), no gene assigned.